Organism: Strigops habroptila. Proteins placed by automatic annotation (unreviewed entries).

Sub-pathway: CTP from UDP
Step 2 of 2: CTP synthase (glutamine hydrolyzing) (EC 6.3.4.2). Genes: CTPS1 (A0A672V556), CTPS2 (A0A672V5A7)
  UTP + L-glutamine + ATP + H2O = CTP + L-glutamate + ADP + phosphate + 2 H(+) [RHEA:26426]

Pathway: CTP biosynthesis via de novo pathway (pyrimidine metabolism) in Strigops habroptila.
